One subsystem of EMBL GEMs Novosphingobium nitrogenifigens DSM 19370, a genome-scale metabolic model of Novosphingobium nitrogenifigens DSM 19370: 18 reactions and 6 genes.
The model file names no subsystems; reactions are grouped by the subsystem or pathway that their identifiers have in BiGG, VMH, KEGG or MetaCyc, so a group may be only a fragment of its pathway.

reaction | equation | compartment | EC | gene rule | PMID
Catechol 2 3 dioxygenase | O2 + Catechol → 2-Hydroxymuconate semialdehyde | cytosol | 1.13.11.2 | WP_008070791.1 | -
2 Hydroxymuconate semialdehyde | H2O + NAD+ + 2-Hydroxymuconate semialdehyde → 3 H+ + NADH + 2-Hydroxymuconate | cytosol | 1.2.1.85 | WP_008070790.1 | -
4 oxalocrotonate tautomerase | 2-Hydroxymuconate ⇌ 4-oxalocrotonate | cytosol | 5.3.2.6 | WP_018076068.1 | -
4 oxalocrotonate decarboxylase | H+ + 4-oxalocrotonate → CO2 + 2-Oxopent-4-enoate | cytosol | - | - | -
2 hydroxymuconic semi aldehyde | H2O + 2-Hydroxymuconate semialdehyde → Formate + 2 H+ + 2-Oxopent-4-enoate | cytosol | 3.7.1.9 | WP_008070796.1 | -
Toluene monooxygenase  pWW0 | H+ + NADH + O2 + P-methyltoluene → H2O + NAD+ + 4-methylbenzyl alcohol | cytosol | 1.14.13.- | - | -
Benzyl alcohol dehydrogenase | NAD+ + 4-methylbenzyl alcohol → H+ + NADH + P-methylbenzaldehyde | cytosol | 1.1.1.90 | - | -
Benzaldehyde dehydrogenase | H2O + NAD+ + P-methylbenzaldehyde → 2 H+ + NADH + P-toluate | cytosol | 1.2.1.28, 1.2.1.3, 1.2.1.7 | - | -
Benzoate 1 2 dioxygenase | H+ + NADH + O2 + P-toluate → NAD+ + Cis-1,2-Dihydroxy-4-methylcyclohexa-3,5-diene-1-carboxylate | cytosol | 1.14.12.- | - | -
1 2 dihydrodihydroxybenzoate dehydrogenase | NAD+ + Cis-1,2-Dihydroxy-4-methylcyclohexa-3,5-diene-1-carboxylate → CO2 + NADH + 4-Methylcatechol | cytosol | 1.3.1.67 | - | -
Catechol 2 3 dioxygenase | O2 + 4-Methylcatechol → H+ + 2-Hydroxy-5-methyl-cis,cis-muconic semialdehyde | cytosol | 1.13.11.2 | WP_008070791.1 | -
2 Hydroxymuconate semialdehyde | H2O + NAD+ + 2-Hydroxy-5-methyl-cis,cis-muconic semialdehyde → 2 H+ + NADH + 2-Hydroxy-5-methyl-cis,cis-muconate | cytosol | 1.2.1.85 | WP_008070790.1 | -
4 oxalocrotonate tautomerase  pXylene | 2-Hydroxy-5-methyl-cis,cis-muconate ⇌ 2-oxo-5-methyl-cis-muconate | cytosol | 5.3.2.6 | WP_018076068.1 | -
4 oxalocrotonate decarboxylase p xylene | H+ + 2-oxo-5-methyl-cis-muconate → CO2 + 2-Hydroxy-cis-hex-2,4-dienoate | cytosol | 4.1.1.77 | - | -
2 oxopent 4 enoate hydratase p xylene | H2O + 2-Hydroxy-cis-hex-2,4-dienoate → 4-Hydroxy-2-oxohexanoic acid | cytosol | 4.2.1.132 | WP_008070789.1 | -
4-hydroxy-2-oxopentanoate aldolase(p-xylene) | 4-Hydroxy-2-oxohexanoic acid → Propanal + Pyruvate | cytosol | 4.1.3.43 | WP_008071300.1 | -
2 hydroxymuconic semi aldehyde  p xylene | H2O + 2-Hydroxy-5-methyl-cis,cis-muconic semialdehyde → Formate + H+ + 2-Hydroxy-cis-hex-2,4-dienoate | cytosol | 3.7.1.9 | WP_008070796.1 | -
Toluene monooxygenase  pWW0 | H+ + NADH + O2 + Toluene → H2O + NAD+ + Benzyl alcohol | cytosol | 1.14.13, 1.14.13. | - | -

Genes: WP_008070791.1, WP_018076068.1, WP_008070790.1, WP_008070796.1, WP_008071300.1, WP_008070789.1

Subsystem: Aromatic Compounds Degradation, Toluene Pathway